Cell wall biosynthesis in Clostridium saudiense JCC
Subsystem of AGORA2 Clostridium saudiense JCC, a genome-scale metabolic model of Clostridium saudiense JCC, version 2.01. It holds 62 reactions and 21 genes.

- N-Acetyl-beta-D-mannosaminyl-1,4-N-acetyl-D- glucosaminyldiphosphoundecaprenol + 45 CDPglycerol <-> 45 CMP + 45 H+ + Prenol-45n teichoic acid in the cytosol. CDP-glycerol polyglycerophosphate glycerophosphotransferase, no gene assigned.
- 45 D-alanine + 45 ATP + Prenol-45n teichoic acid -> 45 AMP + 45 H2O + 45 Diphosphate + Prenol-45n teichoic acid-alanine substituted in the cytosol. D-alanine-polyphosphoribitol ligase, no gene assigned.
- Peptidoglycan polymer (n-1 subunits) + Prenol-45n teichoic acid-alanine substituted <-> glycerol teichoic acid (n=45), linked, D-ala substituted + Undecaprenyl phosphate in the cytosol. Teichoic acid D-alanine substituted export, no gene assigned.
- UDP-N-acetyl-alpha-D-glucosamine(2-) + Undecaprenyl phosphate -> UMP + Undecaprenyl diphospho N-acetyl-glucosamine in the cytosol. UDP-N-acetylglucosamine:undecaprenylphosphate N-acetylglucosamine -1-phosphate transferase (EC 2.7.8.33), encoded by Clostridium_saudiense_JCC.RAST.CDS.1016.
- H2O + 30 UDP-N-acetyl-D-galactosamine(2-) + 30 UDPglucose <-> minor teichoic acid (acetylgalactosamine glucose phosphate, n=30) + 30 UDP + 30 UMP in the cytosol. Minor teichoic acid synthesis (n=30), no gene assigned.
- 45 UDP-N-acetyl-D-galactosamine(2-) + 45 UDP-D-glucuronate <-> 45 H+ + teichuronic acid (GlcA + GalNac, 45 repeating unit) + 45 UDP + 45 UMP in the cytosol. teichuronic acid n=45 unlinked GalNAc-GlcA repeated, encoded by unknown genes and Clostridium_saudiense_JCC.RAST.CDS.1227 and unknown genes.
- UDP-N-acetylmuramoyl-L-alanyl-gamma-D-glutamyl-L-lysyl-D-alanyl-D-alanine + Undecaprenyl phosphate -> Undecaprenyl-diphospho-N-acetylmuramoyl-L-alanyl-gamma-D-glutamyl-L-lysyl-D-alanyl-D-alanine + UMP in the cytosol. phospho-N-acetylmuramoyl-pentapeptide-transferase (gamma-glutamate) (EC 2.7.8.13), encoded by Clostridium_saudiense_JCC.RAST.CDS.1241.
- Undecaprenyl-diphospho-N-acetylmuramoyl-L-alanyl-gamma-D-glutamyl-L-lysyl-D-alanyl-D-alanine + UDP-N-acetyl-alpha-D-glucosamine(2-) -> H+ + Undecaprenyl-diphospho-N-acetylmuramoyl-(N-acetylglucosamine)-L-alanyl-gamma-D-glutamyl-L-lysyl-D-alanyl-D-alanine + UDP in the cytosol. UDP-N-acetylglucosamine-N-acetylmuramyl-(pentapeptide)pyrophosphoryl-undecaprenol N-acetylglucosamine transferase (EC 2.4.1.227), encoded by Clostridium_saudiense_JCC.RAST.CDS.333.
- ATP + Ammonium + Undecaprenyl-diphospho-N-acetylmuramoyl-(N-acetylglucosamine)-L-alanyl-gamma-D-glutamyl-L-lysyl-D-alanyl-D-alanine -> ADP + H+ + phosphate + Undecaprenyl-diphospho-N-acetylmuramoyl-(N-acetylglucosamine)-L-alanyl-D-isoglutaminyl-L-lysyl-D-alanyl-D-alanine in the cytosol. glutamine synthetase (uaaGgla) (EC 6.3.1.2), encoded by Clostridium_saudiense_JCC.RAST.CDS.3227.
- Undecaprenyl phosphate + UDP-N-acetylmuramoyl-L-alanyl-D-glutamyl-meso-2,6-diaminopimeloyl-D-alanyl-D-alanine -> Undecaprenyl-diphospho-N-acetylmuramoyl-L-alanyl-D-glutamyl-meso-2,6-diaminopimeloyl-D-alanyl-D-alanine + UMP in the cytosol. phospho-N-acetylmuramoyl-pentapeptide-transferase (meso-2,6-diaminopimelate) (EC 2.7.8.13), encoded by Clostridium_saudiense_JCC.RAST.CDS.1241.
- UDP-N-acetyl-alpha-D-glucosamine(2-) + Undecaprenyl-diphospho-N-acetylmuramoyl-L-alanyl-D-glutamyl-meso-2,6-diaminopimeloyl-D-alanyl-D-alanine -> H+ + Undecaprenyl-diphospho-N-acetylmuramoyl-(N-acetylglucosamine)-L-ala-D-glu-meso-2,6-diaminopimeloyl-D-ala-D-ala + UDP in the cytosol. UDP-N-acetylglucosamine-N-acetylmuramyl-(pentapeptide)pyrophosphoryl-undecaprenol N-acetylglucosamine transferase (EC 2.4.1.227), encoded by Clostridium_saudiense_JCC.RAST.CDS.333.
- ATP + Ammonium + Undecaprenyl-diphospho-N-acetylmuramoyl-(N-acetylglucosamine)-L-ala-D-glu-meso-2,6-diaminopimeloyl-D-ala-D-ala -> ADP + H+ + phosphate + Undecaprenyl-diphospho-N-acetylmuramoyl-(N-acetylglucosamine)-L-alanyl-D-glutaminyl-meso-2,6-diaminopimeloyl-D-alanyl-D-alanine in the cytosol. glutamine synthetase (uaagmda) (EC 6.3.1.2), encoded by Clostridium_saudiense_JCC.RAST.CDS.3227.
- Peptidoglycan polymer (n-1 subunits) + H+ + Undecaprenyl-diphospho-N-acetylmuramoyl-(N-acetylglucosamine)-L-ala-D-glu-meso-2,6-diaminopimeloyl-D-ala-D-ala -> Peptidoglycan polymer (n subunits) + CO2 + Undecaprenyl diphosphate in the cytosol. Peptidoglycan subunit synthesis, encoded by Clostridium_saudiense_JCC.RAST.CDS.65.
- H2O + Undecaprenyl diphosphate -> H+ + phosphate + Undecaprenyl phosphate in the cytosol. undecaprenyl-diphosphatase (EC 3.6.1.27), encoded by Clostridium_saudiense_JCC.RAST.CDS.491.
- Peptidoglycan polymer (n-1 subunits) + Prenol-45n teichoic acid-glucose substituted <-> glycerol teichoic acid (n=45), linked, glucose substituted + Undecaprenyl phosphate in the cytosol. Teichoic acid glucose substituted export, no gene assigned.
- Peptidoglycan polymer (n-1 subunits) + Prenol-45n teichoic acid <-> glycerol teichoic acid (n=45), linked, unsubstituted + Undecaprenyl phosphate in the cytosol. Teichoic acid unsubstituted export, no gene assigned.
- Prenol-45n teichoic acid + 45 UDPglucose <-> 45 H+ + Prenol-45n teichoic acid-glucose substituted + 45 UDP in the cytosol. Polyglycerol-phosphate alpha-glucosyltransferase, no gene assigned.
- Acetyl-CoA + D-Glucosamine 1-phosphate -> N-Acetyl-D-glucosamine 1-phosphate + CoA + H+ in the cytosol. glucosamine-1-phosphate N-acetyltransferase (EC 2.3.1.157), encoded by Clostridium_saudiense_JCC.RAST.CDS.2439 and Clostridium_saudiense_JCC.RAST.CDS.2439.
- ATP + Ammonium + Undecaprenyl-diphospho-N-acetylmuramoyl-(N-acetylglucosamine)-L-alanyl-D-glutamyl-L-lysyl-D-alanyl-D-alanine -> ADP + H+ + phosphate + Undecaprenyl-diphospho-N-acetylmuramoyl-(N-acetylglucosamine)-L-alanyl-D-glutaminyl-L-lysyl-D-alanyl-D-alanine in the cytosol. glutamine synthetase (uaaAgld) (EC 6.3.1.2), encoded by Clostridium_saudiense_JCC.RAST.CDS.3227.
- Glycerol 3-phosphate + fa6coa,Iso-C16:0 CoA Isohexadecanoyl-CoA <-> 1-hexadecanoyl-sn-glycerol 3-phosphate + CoA in the cytosol. Hexadecanoyl(palmitoyl)-glycerol-3-phosphate O-acyltransferase, encoded by Clostridium_saudiense_JCC.RAST.CDS.156 and Clostridium_saudiense_JCC.RAST.CDS.1318.
- 1,2-Diisoheptadecanoyl-sn-glycerol + UDPglucose <-> H+ + Monoglucosyl-1,2 diisoheptadecanoylglycerol + UDP in the cytosol. isoheptadecanoyl-UDP-glucosyltransferase (monoglucosyl), encoded by Clostridium_saudiense_JCC.RAST.CDS.340 or Clostridium_saudiense_JCC.RAST.CDS.829.
- Monoglucosyl-1,2 diisoheptadecanoylglycerol + UDPglucose <-> Diglucosyl-1,2 diisoheptadecanoylglycerol + H+ + UDP in the cytosol. isoheptadecanoyl-UDP-glucosyltransferase (diglucosyl), encoded by Clostridium_saudiense_JCC.RAST.CDS.340 or Clostridium_saudiense_JCC.RAST.CDS.829.
- 24 CDPglycerol + Diglucosyl-1,2 diisoheptadecanoylglycerol <-> 24 CMP + 24 H+ + Isoheptadecanoyllipoteichoic acid (n=24), linked, unsubstituted in the cytosol. isoheptadecanoyl-lipoteichoic acid synthesis (n=24), linked, unsubstituted (EC 2.7.8.12), no gene assigned.
- Isoheptadecanoyllipoteichoic acid (n=24), linked, unsubstituted + 24 UDPglucose <-> 24 H+ + Isoheptadecanoyllipoteichoic acid (n=24), linked, glucose substituted + 24 UDP in the cytosol. Isoheptadecanoyl-lipoteichoic acid synthesis n=24 linked glucose substituted, no gene assigned.
- 24 D-alanine + 24 ATP + Isoheptadecanoyllipoteichoic acid (n=24), linked, unsubstituted -> 24 AMP + 24 H2O + Isoheptadecanoyllipoteichoic acid (n=24), linked, D-alanine substituted + 24 Diphosphate in the cytosol. Isoheptadecanoyl-lipoteichoic acid synthesis n=24 unlinked D-alanine substituted, no gene assigned.
- Isoheptadecanoyllipoteichoic acid (n=24), linked, unsubstituted + 24 UDP-N-acetyl-alpha-D-glucosamine(2-) <-> 24 H+ + Isoheptadecanoyllipoteichoic acid (n=24), linked, N-acetyl-D-glucosamine + 24 UDP in the cytosol. isoheptadecanoyl-lipoteichoic acid synthesis (n=24), linked, N-acetylglucosamine substituted (EC 2.7.8.-), encoded by Clostridium_saudiense_JCC.RAST.CDS.1016.
- 1,2-Diisopentadecanoyl-sn-glycerol + UDPglucose <-> H+ + Monoglucosyl-1,2 diisopentadecanoylglycerol + UDP in the cytosol. isopentadecanoyl-UDP-glucosyltransferase (monoglucosyl), encoded by Clostridium_saudiense_JCC.RAST.CDS.340 or Clostridium_saudiense_JCC.RAST.CDS.829.
- Monoglucosyl-1,2 diisopentadecanoylglycerol + UDPglucose <-> Diglucosyl-1,2 diisopentadecanoylglycerol + H+ + UDP in the cytosol. isopentadecanoyl-UDP-glucosyltransferase (diglucosyl), encoded by Clostridium_saudiense_JCC.RAST.CDS.340 or Clostridium_saudiense_JCC.RAST.CDS.829.
- 1,2-Diisotetradecanoyl-sn-glycerol + UDPglucose <-> H+ + Monoglucosyl-1,2 diisotetradecanoylglycerol + UDP in the cytosol. isotetradecanoyl-UDP-glucosyltransferase (monoglucosyl), encoded by Clostridium_saudiense_JCC.RAST.CDS.829 or Clostridium_saudiense_JCC.RAST.CDS.340.
- Monoglucosyl-1,2 diisotetradecanoylglycerol + UDPglucose <-> Diglucosyl-1,2 diisotetradecanoylglycerol + H+ + UDP in the cytosol. isotetradecanoyl-UDP-glucosyltransferase (diglucosyl), encoded by Clostridium_saudiense_JCC.RAST.CDS.340 or Clostridium_saudiense_JCC.RAST.CDS.829.
- 1,2-Diisohexadecanoyl-sn-glycerol + UDPglucose <-> H+ + Monoglucosyl-1,2 diisohexadecanoylglycerol + UDP in the cytosol. isohexadecanoyl-UDP-glucosyltransferase (monoglucosyl), encoded by Clostridium_saudiense_JCC.RAST.CDS.829 or Clostridium_saudiense_JCC.RAST.CDS.340.
- Monoglucosyl-1,2 diisohexadecanoylglycerol + UDPglucose <-> Diglucosyl-1,2 diisohexadecanoylglycerol + H+ + UDP in the cytosol. isohexadecanoyl-UDP-glucosyltransferase (diglucosyl), encoded by Clostridium_saudiense_JCC.RAST.CDS.340 or Clostridium_saudiense_JCC.RAST.CDS.829.
- 1,2-Diacyl-sn-glycerol (ditetradecanoyl, n-C14:0) + UDPglucose <-> H+ + Monoglucosyl-1,2 dimyristoylglycerol + UDP in the cytosol. Myristoyl-UDP-glucosyltransferase monoglucosyl, encoded by Clostridium_saudiense_JCC.RAST.CDS.340 or Clostridium_saudiense_JCC.RAST.CDS.829.
- Monoglucosyl-1,2 dimyristoylglycerol + UDPglucose <-> Diglucosyl-1,2 dimyristoylglycerol + H+ + UDP in the cytosol. Myristoyl-UDP-glucosyltransferase diglucosyl, encoded by Clostridium_saudiense_JCC.RAST.CDS.340 or Clostridium_saudiense_JCC.RAST.CDS.829.
- D-Glucosamine 1-phosphate <-> D-Glucosamine 6-phosphate in the cytosol. phosphoglucosamine mutase (EC 5.4.2.10), encoded by Clostridium_saudiense_JCC.RAST.CDS.2794 or Clostridium_saudiense_JCC.RAST.CDS.2605.
- 1,2-Diacyl-sn-glycerol (dihexadecanoyl, n-C16:0) + UDPglucose <-> H+ + Monoglucosyl-1,2 dipalmitoylglycerol + UDP in the cytosol. Palmitoyl-UDP-glucosyltransferase monoglucosyl, encoded by Clostridium_saudiense_JCC.RAST.CDS.829 or Clostridium_saudiense_JCC.RAST.CDS.340.
- Monoglucosyl-1,2 dipalmitoylglycerol + UDPglucose <-> Diglucosyl-1,2 dipalmitoylglycerol + H+ + UDP in the cytosol. Palmitoyl-UDP-glucosyltransferase diglucosyl, encoded by Clostridium_saudiense_JCC.RAST.CDS.340 or Clostridium_saudiense_JCC.RAST.CDS.829.
- Glycerol 3-phosphate + Stearoyl-CoA (n-C18:0CoA) -> 1-octadecanoyl-sn-glycerol 3-phosphate + CoA in the cytosol. Stearoyl-glycerol-3-phosphate O-acyltransferase, encoded by Clostridium_saudiense_JCC.RAST.CDS.156 and Clostridium_saudiense_JCC.RAST.CDS.1318.
- 1,2-Diacyl-sn-glycerol (dioctadecanoyl, n-C18:0) + UDPglucose -> H+ + Monoglucosyl-1,2 distearoylglycerol + UDP in the cytosol. Stearoyl-UDP-glucosyltransferase monoglucosyl, encoded by Clostridium_saudiense_JCC.RAST.CDS.340 or Clostridium_saudiense_JCC.RAST.CDS.829.
- Monoglucosyl-1,2 distearoylglycerol + UDPglucose -> Diglucosyl-1,2 distearoylglycerol + H+ + UDP in the cytosol. Stearoyl-UDP-glucosyltransferase diglucosyl, encoded by Clostridium_saudiense_JCC.RAST.CDS.829 or Clostridium_saudiense_JCC.RAST.CDS.340.
- 24 CDPglycerol + Diglucosyl-1,2 distearoylglycerol <-> 24 CMP + 24 H+ + Stearoyllipoteichoic acid (n=24), linked, unsubstituted in the cytosol. stearoyl-lipoteichoic acid synthesis (n=24), linked, unsubstituted (EC 2.7.8.12), no gene assigned.
- Stearoyllipoteichoic acid (n=24), linked, unsubstituted + 24 UDPglucose <-> 24 H+ + Stearoyllipoteichoic acid (n=24), linked, glucose substituted + 24 UDP in the cytosol. Stearoyl-lipoteichoic acsd synthesis n=24 linked glucose substituted, no gene assigned.
- 24 D-alanine + 24 ATP + Stearoyllipoteichoic acid (n=24), linked, unsubstituted -> 24 AMP + 24 H2O + 24 Diphosphate + Stearoyllipoteichoic acid (n=24), linked, D-alanine substituted in the cytosol. Stearoyl-lipoteichoic acid synthesis n=24 unlinked D-alanine substituted, no gene assigned.
- Stearoyllipoteichoic acid (n=24), linked, unsubstituted + 24 UDP-N-acetyl-alpha-D-glucosamine(2-) <-> 24 H+ + Stearoyllipoteichoic acid (n=24), linked, N-acetyl-D-glucosamine + 24 UDP in the cytosol. stearoyl-lipoteichoic acid synthesis (n=24), linked, N-acetylglucosamine substituted (EC 2.7.8.-), encoded by Clostridium_saudiense_JCC.RAST.CDS.1016.
- Glycerol 3-phosphate + Tetradecanoyl-CoA (n-C14:0CoA) <-> 1-tetradecanoyl-sn-glycerol 3-phosphate + CoA in the cytosol. Tetradecanoyl-CoA(myristoyl)-glycerol-3-phosphate O-acyltransferase, encoded by Clostridium_saudiense_JCC.RAST.CDS.156 and Clostridium_saudiense_JCC.RAST.CDS.1318.
- dTDP-4-dehydro-6-deoxy-alpha-D-glucose(2-) -> dTDP-4-dehydro-6-deoxy-L-mannose(2-) in the cytosol. DTDP-4-Dehydrorhamnose 3, 5-Epimerase (EC 5.1.3.13), encoded by Clostridium_saudiense_JCC.RAST.CDS.3367.
- 24 CDPglycerol + Diglucosyl-1,2 dianteisoheptadecanoylglycerol <-> Anteisoheptadecanoyllipoteichoic acid (n=24), linked, unsubstituted + 24 CMP + 24 H+ in the cytosol. anteisoheptadecanoyl-lipoteichoic acid synthesis (n=24), linked, unsubstituted (EC 2.7.8.12), no gene assigned.
- Anteisoheptadecanoyllipoteichoic acid (n=24), linked, unsubstituted + 24 UDPglucose <-> Anteisoheptadecanoyllipoteichoic acid (n=24), linked, glucose substituted + 24 H+ + 24 UDP in the cytosol. Anteisoheptadecanoyl-lipoteichoic acid synthesis n=24 linked glucose substituted, no gene assigned.
- Anteisoheptadecanoyllipoteichoic acid (n=24), linked, unsubstituted + 24 D-alanine + 24 ATP -> Anteisoheptadecanoyllipoteichoic acid (n=24), linked, D-alanine substituted + 24 AMP + 24 H2O + 24 Diphosphate in the cytosol. Anteisoheptadecanoyl-lipoteichoic acid synthesis n=24 unlinked D-alanine substituted, no gene assigned.
- Anteisoheptadecanoyllipoteichoic acid (n=24), linked, unsubstituted + 24 UDP-N-acetyl-alpha-D-glucosamine(2-) <-> Anteisoheptadecanoyllipoteichoic acid (n=24), linked, N-acetyl-D-glucosamine + 24 H+ + 24 UDP in the cytosol. anteisoheptadecanoyl-lipoteichoic acid synthesis (n=24), linked, N-acetylglucosamine substituted (EC 2.7.8.-), encoded by Clostridium_saudiense_JCC.RAST.CDS.1016.
- Myristoyllipoteichoic acid (n=24), linked, unsubstituted + 24 UDP-N-acetyl-alpha-D-glucosamine(2-) <-> 24 H+ + Myristoyllipoteichoic acid (n=24), linked, N-acetyl-D-glucosamine + 24 UDP in the cytosol. myristoyl-lipoteichoic acid synthesis (n=24), linked, N-acetylglucosamine substituted (EC 2.7.8.-), encoded by Clostridium_saudiense_JCC.RAST.CDS.1016.
- Palmitoyllipoteichoic acid (n=24), linked, unsubstituted + 24 UDP-N-acetyl-alpha-D-glucosamine(2-) <-> 24 H+ + Palmitoyllipoteichoic acid (n=24), linked, N-acetyl-D-glucosamine + 24 UDP in the cytosol. palmitoyl-lipoteichoic acid synthesis (n=24), linked, N-acetylglucosamine substituted (EC 2.7.8.-), encoded by Clostridium_saudiense_JCC.RAST.CDS.1016.
- Anteisopentadecanoyllipoteichoic acid (n=24), linked, unsubstituted + 24 UDP-N-acetyl-alpha-D-glucosamine(2-) <-> Anteisopentadecanoyllipoteichoic acid (n=24), linked, N-acetyl-D-glucosamine + 24 H+ + 24 UDP in the cytosol. anteisopentadecanoyl-lipoteichoic acid synthesis (n=24), linked, N-acetylglucosamine substituted (EC 2.7.8.-), encoded by Clostridium_saudiense_JCC.RAST.CDS.1016.
- Isotetradecanoyllipoteichoic acid (n=24), linked, unsubstituted + 24 UDP-N-acetyl-alpha-D-glucosamine(2-) <-> 24 H+ + Isotetradecanoyllipoteichoic acid (n=24), linked, N-acetyl-D-glucosamine + 24 UDP in the cytosol. isotetradecanoyl-lipoteichoic acid synthesis (n=24), linked, N-acetylglucosamine substituted (EC 2.7.8.-), encoded by Clostridium_saudiense_JCC.RAST.CDS.1016.
- Isopentadecanoyllipoteichoic acid (n=24), linked, unsubstituted + 24 UDP-N-acetyl-alpha-D-glucosamine(2-) <-> 24 H+ + Isopentadecanoyllipoteichoic acid (n=24), linked, N-acetyl-D-glucosamine + 24 UDP in the cytosol. isopentadecanoyl-lipoteichoic acid synthesis (n=24), linked, N-acetylglucosamine substituted (EC 2.7.8.-), encoded by Clostridium_saudiense_JCC.RAST.CDS.1016.
- Isohexadecanoyllipoteichoic acid (n=24), linked, unsubstituted + 24 UDP-N-acetyl-alpha-D-glucosamine(2-) <-> 24 H+ + Isohexadecanoyllipoteichoic acid (n=24), linked, N-acetyl-D-glucosamine + 24 UDP in the cytosol. isohexadecanoyl-lipoteichoic acid synthesis (n=24), linked, N-acetylglucosamine substituted (EC 2.7.8.-), encoded by Clostridium_saudiense_JCC.RAST.CDS.1016.
- H+ + NADPH + UDP-N-acetyl-3-O-(1-carboxyvinyl)-D-glucosamine -> NADP+ + UDP-N-acetylmuramate in the cytosol. UDP-N-acetylenolpyruvoylglucosamine reductase (EC 1.1.1.158), encoded by Clostridium_saudiense_JCC.RAST.CDS.1590.
- L-alanine + ATP + UDP-N-acetylmuramate -> ADP + H+ + phosphate + UDP-N-acetylmuramoyl-L-alanine in the cytosol. UDP-N-acetylmuramoyl-L-alanine synthetase (EC 6.3.2.8), encoded by Clostridium_saudiense_JCC.RAST.CDS.2442.
- ATP + D-Glutamate + UDP-N-acetylmuramoyl-L-alanine -> ADP + H+ + phosphate + UDP-N-acetylmuramoyl-L-alanyl-D-glutamate in the cytosol. UDP-N-acetylmuramoyl-L-alanyl-D-glutamate synthetase (EC 6.3.2.9), encoded by Clostridium_saudiense_JCC.RAST.CDS.3446.
- meso-2,6-Diaminoheptanedioate + ATP + UDP-N-acetylmuramoyl-L-alanyl-D-glutamate -> ADP + H+ + phosphate + UDP-N-acetylmuramoyl-L-alanyl-D-gamma-glutamyl-meso-2,6-diaminopimelate in the cytosol. UDP-N-acetylmuramoyl-L-alanyl-D-glutamyl-meso-2,6-diaminopimelate synthetase (EC 6.3.2.13), encoded by Clostridium_saudiense_JCC.RAST.CDS.1760.
- D-Alanyl-D-alanine + ATP + UDP-N-acetylmuramoyl-L-alanyl-D-gamma-glutamyl-meso-2,6-diaminopimelate -> ADP + H+ + phosphate + UDP-N-acetylmuramoyl-L-alanyl-D-glutamyl-meso-2,6-diaminopimeloyl-D-alanyl-D-alanine in the cytosol. UDP-N-acetylmuramoyl-L-alanyl-D-glutamyl-meso-2,6-diaminopimeloyl-D-alanyl-D-alanine synthetase (EC 6.3.2.15), no gene assigned.
- Farnesyl diphosphate + 8 Isopentenyl diphosphate -> 8 Diphosphate + Undecaprenyl diphosphate in the cytosol. Undecaprenyl diphosphate synthase (EC 2.5.1.31), encoded by Clostridium_saudiense_JCC.RAST.CDS.2725 or Clostridium_saudiense_JCC.RAST.CDS.1202.

Genes: Clostridium_saudiense_JCC.RAST.CDS.1016, Clostridium_saudiense_JCC.RAST.CDS.2439, Clostridium_saudiense_JCC.RAST.CDS.3227, Clostridium_saudiense_JCC.RAST.CDS.156, Clostridium_saudiense_JCC.RAST.CDS.1318, Clostridium_saudiense_JCC.RAST.CDS.340, Clostridium_saudiense_JCC.RAST.CDS.829, Clostridium_saudiense_JCC.RAST.CDS.1241, Clostridium_saudiense_JCC.RAST.CDS.65, Clostridium_saudiense_JCC.RAST.CDS.2794, Clostridium_saudiense_JCC.RAST.CDS.2605, Clostridium_saudiense_JCC.RAST.CDS.3367, Clostridium_saudiense_JCC.RAST.CDS.1227, Clostridium_saudiense_JCC.RAST.CDS.1760, Clostridium_saudiense_JCC.RAST.CDS.333, Clostridium_saudiense_JCC.RAST.CDS.3446, Clostridium_saudiense_JCC.RAST.CDS.2442, Clostridium_saudiense_JCC.RAST.CDS.1590, Clostridium_saudiense_JCC.RAST.CDS.491, Clostridium_saudiense_JCC.RAST.CDS.2725, Clostridium_saudiense_JCC.RAST.CDS.1202